L-tryptophan degradation via kynurenine pathway in Streptomyces cyaneogriseus subsp. noncyanogenus

Class: Amino-acid degradation. Proteins placed by automatic annotation (unreviewed entries).

Sub-pathway: L-kynurenine from L-tryptophan
Step 1 of 2: tryptophan 2,3-dioxygenase (EC 1.13.11.11). Genes: kynA (TU94_15600, A0A0C5G2B6)
  L-tryptophan + O2 = N-formyl-L-kynurenine [RHEA:24536]
